# Pinene, camphor and geraniol degradation - Paenarthrobacter nicotinovorans
KEGG pathway pnv00907
Organism: Paenarthrobacter nicotinovorans (Prokaryotes > Bacteria > Actinomycetota > Paenarthrobacter)
Derived from the reference map by orthology, which does not show that the pathway is active here.
Only part of this genome's gene assignments is listed here.
Class: Metabolism > Metabolism of terpenoids and polyketides

Reactions:
- (2E)-5-Methylhexa-2,4-dienoyl-CoA => 3-Hydroxy-5-methylhex-4-enoyl-CoA. (2E)-5-Methylhexa-2,4-dienoyl-CoA + H2O <=> 3-Hydroxy-5-methylhex-4-enoyl-CoA (R08093, EC 4.2.1.17). Catalysed by enoyl-CoA hydratase: JMY29_02310.
- cis-2-Methyl-5-isopropylhexa-2,5-dienoyl-CoA => 3-Hydroxy-2,6-dimethyl-5-methylene-heptanoyl-CoA. cis-2-Methyl-5-isopropylhexa-2,5-dienoyl-CoA + H2O <=> 3-Hydroxy-2,6-dimethyl-5-methylene-heptanoyl-CoA (R06411, EC 4.2.1.17). Catalysed by enoyl-CoA hydratase: JMY29_02310.
- trans-2-Methyl-5-isopropylhexa-2,5-dienoyl-CoA => 3-Hydroxy-2,6-dimethyl-5-methylene-heptanoyl-CoA. trans-2-Methyl-5-isopropylhexa-2,5-dienoyl-CoA + H2O <=> 3-Hydroxy-2,6-dimethyl-5-methylene-heptanoyl-CoA (R06412, EC 4.2.1.17). Catalysed by enoyl-CoA hydratase: JMY29_02310.
